Organism: Caballeronia temeraria. Proteins placed by automatic annotation (unreviewed entries).

Member: hydroxybutyrate-dimer hydrolase (EC 3.1.1.22). Genes: AWB76_05043 (A0A158C2Y2)
  (3R)-hydroxybutanoate dimer + H2O = 2 (R)-3-hydroxybutanoate + H(+) [RHEA:10172]

Pathway: butanoate metabolism (lipid metabolism) in Caballeronia temeraria.
